lupeol biosynthesis

Organism: Brassica oleracea var. oleracea
Source: Boleracea_oleraceaCyc enzyme list, placed on PMN pathways by enzyme name (computationally predicted pathway/genome database)

Identifier: PWY-112
Pathway class: Triterpenoid Biosynthesis
Evidence in the reference record: experimental
References: PMID 10930257, 9883589

Summary (from the reference record of this pathway):
General Information: Thousands of nonsteroidal triterpenes have been identified and, in spite of their elusive functions, the ubiquity of these compounds among higher plants implies that they are essential. Lupeol is a pentacyclic triterpene present in plants but not fungi and animals. Lupeol displays anti-inflammatory properties when administered to rats, yet, unlike other non-steroidal anti-inflammatory drugs, had no antinociceptive, anti-pyretic and ulcerogenic actions [PMID 11378285]. Lupeol was also reported to be involved in apoptosis [PMID 14719056]. Key Notes on the Enzymes: Lupeol is synthesized by oxidosqualene cyclases from oxidosqualene. These enzymes catalyze the cyclization, rearrangement and deprotonation of oxidosqualene to simultaneously form a variety of triterpene compounds in varying amounts. The first lupeol synthase identified from Arabidopsis thaliana was thus shown to catalyze the formation of -not only- lupeol but lupan-3β,20-diol, β-amyrin, germanicol, taraxasterol and Ψ-taraxasterol [PMID 10930257].

Reaction steps:
1. (3S)-2,3-epoxy-2,3-dihydrosqualene => lupeol (EC 5.4.99.41; RXN-111)
   enzyme: lupeol synthase, encoded by Bo6g081420, Bo9g009800, Bo5g022020, Bo7g048690, Bo3g094010, Bo8g100830, Bo8g030430, Bo4g050870, Bo4g050880, Bo6g122460, Bo5g110030

Genes (11): Bo6g081420, Bo9g009800, Bo5g022020, Bo7g048690, Bo3g094010, Bo8g100830, Bo8g030430, Bo4g050870, Bo4g050880, Bo6g122460, Bo5g110030
